mRNA surveillance pathway - Plasmodium coatneyi
KEGG pathway pcot03015
Organism: Plasmodium coatneyi (Eukaryotes > Protists > Alveolates > Apicomplexans)
Projected from a reference pathway through KEGG orthologs, so not all of it need apply to this organism.
Class: Genetic Information Processing > Translation

The mRNA surveillance pathway is a quality control mechanism that detects and degrades abnormal mRNAs. These pathways include nonsense-mediated mRNA decay (NMD), nonstop mRNA decay (NSD), and no-go decay (NGD). NMD is a mechanism that eliminates mRNAs containing premature translation-termination codons (PTCs). In vertebrates, PTCs trigger efficient NMD when located upstream of an exon junction complex (EJC). Upf3, together with Upf1 and Upf2, may signal the presence of the PTC to the 5'end of the transcript, resulting in decapping and rapid exonucleolytic digestion of the mRNA. In the NSD pathway, which targets mRNAs lacking termination codons, the ribosome is believed to translate through the 3' untranslated region and stall at the end of the poly(A) tail. NSD involves an eRF3-like protein, Ski7p, which is hypothesized to bind the empty A site of the ribosome and recruit the exosome to degrade the mRNA from the 3' end. NGD targets mRNAs with stalls in translation elongation for endonucleolytic cleavage in a process involving the Dom34 and Hbs1 proteins.

Interactions and regulation (reference wiring, genes placed by orthology):
  PCOAH_00047320 [CPSF3] binds the complex of PCOAH_00052400 [WDR82] + PCOAH_00049900 [PPP1C].
  PCOAH_00011710 [MSI] binds PCOAH_00054540 [PABPC].
  PCOAH_00009020 [ETF1] binds the complex of PCOAH_00022970 [UPF1] + PCOAH_00016630 [UPF2].
  The complex of PCOAH_00022970 [UPF1] + PCOAH_00016630 [UPF2] binds PCOAH_00025600 [ERF3]/PCOAH_00025620 [ERF3].
  PCOAH_00025600 [ERF3]/PCOAH_00025620 [ERF3] binds PCOAH_00054540 [PABPC].

Genes:
  PCOAH_00011810: Nuclear cap-binding protein [K12883]
  PCOAH_00050730: RNA binding protein [K12876]
  PCOAH_00012560: Eukaryotic initiation factor [K13025; EC 5.6.2.7]
  PCOAH_00035220: RNA binding protein [K12881]
  PCOAH_00045250: DEAD-box RNA helicase [K18655; EC 5.6.2.7]
  PCOAH_00008780: Helicase [K12812; EC 5.6.2.7]
  PCOAH_00007180: Uncharacterized protein [K14294]
  PCOAH_00016810: Uncharacterized protein [K14396]
  PCOAH_00003590: Uncharacterized protein [K14397]
  PCOAH_00034280: Putative poly(A) polymerase pap (Poly(A) polymerase pap [K14376; EC 2.7.7.19]
  PCOAH_00010840: Uncharacterized protein [K14399; EC 2.7.1.78]
  PCOAH_00047320: Cleavage and polyadenylation specifity protein [K14403; EC 3.1.27.-]
  PCOAH_00052400: Uncharacterized protein [K14962]
  PCOAH_00049900: Serine/threonine-protein phosphatase [K06269; EC 3.1.3.16]
  PCOAH_00034760: Cleavage stimulation factor subunit 1-like protein [K14406]
  PCOAH_00011710: Uncharacterized protein [K14411]
  PCOAH_00054540: Polyadenylate-binding protein [K13126]
  PCOAH_00009020: Eukaryotic peptide chain release factor subunit 1 [K03265]
  PCOAH_00025600: Translation elongation factor EF-1 [K03267]
  PCOAH_00025620: Translation elongation factor EF-1 [K03267]
  PCOAH_00022970: Regulator of nonsense transcripts [K14326; EC 5.6.2.5, 5.6.2.3]
  PCOAH_00016630: Uncharacterized protein [K14327]
  PCOAH_00016670: Serine/threonine-protein phosphatase [K04382; EC 3.1.3.16]
  PCOAH_00033320: Uncharacterized protein [K11583]
  PCOAH_00004410: Protein pelota-like protein [K06965]
